EMBL GEMs Rhizobium tropici CIAT 899: Lipopolysaccharide Biosynthesis / Recycling
Organism: Rhizobium tropici CIAT 899
17 reactions and 14 genes.
The model file names no subsystems; reactions are grouped by the subsystem or pathway that their identifiers have in BiGG, VMH, KEGG or MetaCyc, so a group may be only a fragment of its pathway.

- D-Arabinose 5-phosphate + H2O + Phosphoenolpyruvate => 3-Deoxy-D-manno-octulosonate 8-phosphate + Phosphate in the cytosol. 3-deoxy -D-manno-octulosonic -acid 8-phosphate synthase (EC 2.5.1.55), encoded by WP_015339810.1.
- H2O + 3-Deoxy-D-manno-octulosonate 8-phosphate => 3-Deoxy-D-manno-2-octulosonate + Phosphate in the cytosol. 3-deoxy-manno-octulosonate-8-phosphatase (EC 3.1.3.45), no gene assigned.
- CTP + 3-Deoxy-D-manno-2-octulosonate => CMP-3-deoxy-D-manno-octulosonate + Diphosphate in the cytosol. 3-deoxy-manno-octulosonate cytidylyltransferase (EC 2.7.7.38), encoded by WP_015338295.1.
- CMP-3-deoxy-D-manno-octulosonate + 2,3,2'3'-Tetrakis(beta-hydroxymyristoyl)-D-glucosaminyl-1,6-beta-D-glucosamine 1,4'-bisphosphate => CMP + H+ + KDO-lipid IV(A) in the cytosol. 3-deoxy-D-manno-octulosonic acid transferase (EC 2.4.99.12), encoded by WP_015338951.1.
- CMP-3-deoxy-D-manno-octulosonate + KDO-lipid IV(A) => CMP + H+ + KDO(2)-lipid IV(A) in the cytosol. 3-deoxy-D-manno-octulosonic acid transferase (EC 2.4.99.13), encoded by WP_015338951.1.
- Dodecanoyl-ACP (n-C12:0ACP) + KDO(2)-lipid IV(A) => Acyl carrier protein + KDO(2)-lipid IV(A) with laurate in the cytosol. Endotoxin Synthesis (lauroyl transferase) (EC 2.3.1.241), encoded by WP_015340186.1.
- (R)-3-Hydroxytetradecanoyl-[acyl-carrier protein] + UDP-N-acetyl-D-glucosamine <=> Acyl carrier protein + UDP-3-O-(3-hydroxytetradecanoyl)-N-acetylglucosamine in the cytosol. UDP-N-acetylglucosamine acyltransferase (EC 2.3.1.129), encoded by WP_015339803.1 or (WP_004122114.1 and WP_015339803.1).
- H2O + UDP-3-O-(3-hydroxytetradecanoyl)-N-acetylglucosamine => Acetate + UDP-3-O-(3-hydroxytetradecanoyl)-D-glucosamine in the cytosol. UDP-3-O-acetylglucosamine deacetylase (EC 3.5.1.108), encoded by WP_015340343.1.
- (R)-3-Hydroxytetradecanoyl-[acyl-carrier protein] + UDP-3-O-(3-hydroxytetradecanoyl)-D-glucosamine => Acyl carrier protein + H+ + UDP-2,3-bis(3-hydroxytetradecanoyl)glucosamine in the cytosol. UDP-3-O-(3-hydroxymyristoyl)glucosamine acyltransferase (EC 2.3.1.191), encoded by WP_015339801.1.
- 2,3-Bis(3-hydroxytetradecanoyl)-beta-D-glucosaminyl 1-phosphate + UDP-2,3-bis(3-hydroxytetradecanoyl)glucosamine => H+ + Lipid A Disaccharide + UDP in the cytosol. Lipid A disaccaride synthase (EC 2.4.1.182), encoded by WP_041677412.1.
- ATP + Lipid A Disaccharide => ADP + H+ + 2,3,2'3'-Tetrakis(beta-hydroxymyristoyl)-D-glucosaminyl-1,6-beta-D-glucosamine 1,4'-bisphosphate in the cytosol. Tetraacyldisaccharide 4'kinase (EC 2.7.1.130), encoded by WP_015338953.1.
- H2O + UDP-2,3-bis(3-hydroxytetradecanoyl)glucosamine => 2 H+ + 2,3-Bis(3-hydroxytetradecanoyl)-beta-D-glucosaminyl 1-phosphate + UMP in the cytosol. UDP-sugar hydrolase (EC 3.6.1.54), encoded by WP_015340107.1.
- KDO(2)-lipid IV(A) with laurate + Myristoyl-ACP (n-C14:0ACP) => Acyl carrier protein + KDO(2)-lipid (A) in the cytosol. Endotoxin Synthesis (myristoyl transferase) (EC 2.3.1.243), no gene assigned.
- ATP [cytosol] + H2O [cytosol] + KDO(2)-lipid (A) [cytosol] => ADP [cytosol] + H+ [cytosol] + Phosphate [cytosol] + KDO(2)-lipid (A) [periplasm]. Lipid A transport via ABC system (periplasm), encoded by WP_015338369.1 or WP_041677655.1.
- KDO(2)-lipid (A) + Phosphatidylethanolamine (dihexadec-9enoyl, n-C16:1) => 1,2-Diacyl-sn-glycerol (dihexadec-9-enoyl, n-C16:1) + Phosphoethanolamine KDO(2)-lipid (A) in the periplasm. Phosphoethanolamine transferase (c-C16:1), encoded by WP_041677627.1.
- Phosphoethanolamine KDO(2)-lipid (A) [periplasm] => Phosphoethanolamine KDO(2)-lipid (A) [extracellular space]. Phosphoethanolamine lipid A transport via vector (periplasm to extracellular), no gene assigned.
- KDO(2)-lipid (A) + Phosphatidylethanolamine (dioctadec-11-enoyl, n-C18:1) => 1,2-Diacyl-sn-glycerol (dioctadec-11-enoyl, n-C18:1) + Phosphoethanolamine KDO(2)-lipid (A) in the periplasm. Phosphoethanolamine transferase (c-C16:1), encoded by WP_041677627.1.

Genes: WP_015340186.1, WP_015338295.1, WP_015339810.1, WP_015338369.1, WP_041677655.1, WP_041677412.1, WP_015338951.1, WP_041677627.1, WP_015338953.1, WP_015339801.1, WP_015339803.1, WP_004122114.1, WP_015340343.1, WP_015340107.1